Arginine and proline metabolism - Peribacillus butanolivorans
KEGG pathway pbut00330
Organism: Peribacillus butanolivorans (Prokaryotes > Bacteria > Bacilli > Peribacillus)
Projected from a reference pathway through KEGG orthologs, so not all of it need apply to this organism.
Class: Metabolism > Amino acid metabolism

[Polyamine biosynthesis, arginine => agmatine => putrescine => spermidine (module M00133, complete in this genome)]
1) L-Arginine => Agmatine. L-Arginine <=> Agmatine + CO2 (R00566, EC 4.1.1.19). Catalysed by arginine decarboxylase: DTO10_19760.
2) Agmatine => Putrescine. Agmatine + H2O <=> Putrescine + Urea (R01157, EC 3.5.3.11). Catalysed by agmatinase: speB (DTO10_10950), speB (DTO10_16060), speB (DTO10_22885), speB (DTO10_26260).
3) New starting compound: S-Adenosyl-L-methionine => S-Adenosylmethioninamine. S-Adenosyl-L-methionine + H+ <=> S-Adenosylmethioninamine + CO2 (R00178, EC 4.1.1.50). Catalysed by S-adenosylmethionine decarboxylase: DTO10_00095, DTO10_04980.
4) S-Adenosylmethioninamine + Putrescine => Spermidine. S-Adenosylmethioninamine + Putrescine <=> 5'-Methylthioadenosine + Spermidine (R01920, EC 2.5.1.16). Catalysed by spermidine synthase: speE (DTO10_10955), DTO10_26060.

[Proline metabolism (module M00972, complete in this genome)]
1) L-Ornithine <=> L-Glutamate 5-semialdehyde. L-Ornithine + 2-Oxoglutarate <=> L-Glutamate 5-semialdehyde + L-Glutamate (R00667, EC 2.6.1.13). Catalysed by ornithine--oxo-acid transaminase: DTO10_06010.
2) L-Glutamate 5-semialdehyde <=> (S)-1-Pyrroline-5-carboxylate. L-Glutamate 5-semialdehyde <=> (S)-1-Pyrroline-5-carboxylate + H2O (R03314). Non-enzymatic.
3) (S)-1-Pyrroline-5-carboxylate <=> L-Proline. L-Proline + NAD+ <=> (S)-1-Pyrroline-5-carboxylate + NADH + H+ (R01248, EC 1.5.1.2). Catalysed by pyrroline-5-carboxylate reductase: proC (DTO10_02795), DTO10_17065. Alternatively: L-Proline + NADP+ <=> (S)-1-Pyrroline-5-carboxylate + NADPH + H+ (R01251, EC 1.5.1.2). Catalysed by pyrroline-5-carboxylate reductase: proC, DTO10_17065.
4) L-Proline => (S)-1-Pyrroline-5-carboxylate. L-Proline + Quinone <=> (S)-1-Pyrroline-5-carboxylate + Hydroquinone (R01253, EC 1.5.5.2). Catalysed by proline dehydrogenase: DTO10_08795, DTO10_09635.

[Proline biosynthesis, glutamate => proline (module M00015, complete in this genome)]
1) L-Glutamate => L-Glutamyl 5-phosphate. ATP + L-Glutamate <=> ADP + L-Glutamyl 5-phosphate (R00239, EC 2.7.2.11). Catalysed by glutamate 5-kinase: DTO10_01930.
2) L-Glutamyl 5-phosphate => L-Glutamate 5-semialdehyde. L-Glutamate 5-semialdehyde + Orthophosphate + NADP+ <=> L-Glutamyl 5-phosphate + NADPH + H+ (R03313, EC 1.2.1.41). Catalysed by glutamate-5-semialdehyde dehydrogenase: DTO10_01925.
3) L-Glutamate 5-semialdehyde <=> (S)-1-Pyrroline-5-carboxylate. L-Glutamate 5-semialdehyde <=> (S)-1-Pyrroline-5-carboxylate + H2O (R03314). Non-enzymatic.
4) (S)-1-Pyrroline-5-carboxylate <=> L-Proline. Reaction R01251 (proC, DTO10_17065), as in step 3 of module M00972.

[Further reactions]
* N4-Acetylaminobutanal => 4-Acetamidobutanoate. N4-Acetylaminobutanal + NAD+ + H2O <=> 4-Acetamidobutanoate + NADH + H+ (R05050, EC 1.2.1.3). Catalysed by aldehyde dehydrogenase (NAD+): DTO10_00655, DTO10_17450, DTO10_19140.
* gamma-L-Glutamylputrescine => gamma-Glutamyl-gamma-aminobutyraldehyde. gamma-L-Glutamylputrescine + H2O + Oxygen <=> gamma-Glutamyl-gamma-aminobutyraldehyde + Ammonia + Hydrogen peroxide (R07415, EC 1.4.3.-). Catalysed by gamma-glutamylputrescine oxidase: DTO10_26035.
* L-Glutamate 5-semialdehyde => L-Glutamate. L-Glutamate 5-semialdehyde + NADP+ + H2O <=> L-Glutamate + NADPH + H+ (R13148, EC 1.2.1.88). Catalysed by 1-pyrroline-5-carboxylate dehydrogenase: pruA (DTO10_06015), pruA (DTO10_08800), pruA (DTO10_13855).
* L-Arginine => L-Ornithine. L-Arginine + H2O <=> L-Ornithine + Urea (R00551, EC 3.5.3.1). Catalysed by arginase: rocF (DTO10_12705).
* N(omega)-Hydroxyarginine => Nitric oxide. 2 N(omega)-Hydroxyarginine + Reduced flavodoxin + 2 Oxygen <=> 2 L-Citrulline + 2 Nitric oxide + Oxidized flavodoxin + 2 H2O (R11713, EC 1.14.14.47). Catalysed by nitric-oxide synthase, bacterial: DTO10_00960.
* L-Arginine => N(omega)-Hydroxyarginine. 2 L-Arginine + 2 Reduced flavodoxin + 2 Oxygen <=> 2 N(omega)-Hydroxyarginine + 2 Oxidized flavodoxin + 2 H2O (R11712, EC 1.14.14.47). Catalysed by nitric-oxide synthase, bacterial: DTO10_00960.
* N-Carbamoylputrescine => Putrescine. N-Carbamoylputrescine + H2O <=> Putrescine + CO2 + Ammonia (R01152, EC 3.5.1.53). Catalysed by N-carbamoylputrescine amidase: DTO10_07205.
* 4-Aminobutyraldehyde => 4-Aminobutanoate. 4-Aminobutyraldehyde + NADP+ + H2O <=> 4-Aminobutanoate + NADPH + H+ (R01986, EC 1.2.1.3). Catalysed by aldehyde dehydrogenase (NAD+): DTO10_00655, DTO10_17450, DTO10_19140.
* 4-Aminobutyraldehyde => 4-Aminobutanoate. 4-Aminobutyraldehyde + NAD+ + H2O <=> 4-Aminobutanoate + NADH + H+ (R02549, EC 1.2.1.3). Catalysed by aldehyde dehydrogenase (NAD+): DTO10_00655, DTO10_17450, DTO10_19140.
* Putrescine => N-Acetylputrescine. Acetyl-CoA + Putrescine <=> CoA + N-Acetylputrescine (R01154, EC 2.3.1.57). Catalysed by diamine N-acetyltransferase: DTO10_26580.
* Putrescine => 4-Aminobutyraldehyde. Putrescine + 2-Oxoglutarate <=> 4-Aminobutyraldehyde + L-Glutamate (R01155, EC 2.6.1.82). Catalysed by putrescine aminotransferase: DTO10_02355.
* Putrescine => 4-Aminobutyraldehyde. Putrescine + Pyruvate <=> 4-Aminobutyraldehyde + L-Alanine (R08714, EC 2.6.1.113). Catalysed by putrescine---pyruvate transaminase: DTO10_14470.
* N-Methylhydantoin <=> N-Carbamoylsarcosine. ATP + N-Methylhydantoin + 2 H2O <=> ADP + Orthophosphate + N-Carbamoylsarcosine (R03187, EC 3.5.2.14). Catalysed by N-methylhydantoinase A: DTO10_07690; N-methylhydantoinase B: DTO10_07685.
* L-Glutamate 5-semialdehyde => L-Glutamate. L-Glutamate 5-semialdehyde + NAD+ + H2O <=> L-Glutamate + NADH + H+ (R00245, EC 1.2.1.88). Catalysed by 1-pyrroline-5-carboxylate dehydrogenase: pruA.
* (S)-1-Pyrroline-5-carboxylate => L-Glutamate. (S)-1-Pyrroline-5-carboxylate + NAD+ + 2 H2O <=> L-Glutamate + NADH + H+ (R00707, EC 1.2.1.88). Catalysed by 1-pyrroline-5-carboxylate dehydrogenase: pruA.
* L-Proline => Hydroxyproline. L-Proline + 2-Oxoglutarate + Oxygen <=> Hydroxyproline + Succinate + CO2 (R01252, EC 1.14.11.2). Catalysed by prolyl 4-hydroxylase: DTO10_26665.
* L-1-Pyrroline-3-hydroxy-5-carboxylate => Hydroxyproline. Hydroxyproline + NAD+ <=> L-1-Pyrroline-3-hydroxy-5-carboxylate + NADH + H+ (R03291, EC 1.5.1.2). Catalysed by pyrroline-5-carboxylate reductase: proC, DTO10_17065.
* L-1-Pyrroline-3-hydroxy-5-carboxylate => Hydroxyproline. Hydroxyproline + NADP+ <=> L-1-Pyrroline-3-hydroxy-5-carboxylate + NADPH + H+ (R03293, EC 1.5.1.2). Catalysed by pyrroline-5-carboxylate reductase: proC, DTO10_17065.
* L-4-Hydroxyglutamate semialdehyde => L-erythro-4-Hydroxyglutamate. L-erythro-4-Hydroxyglutamate + NADH + H+ <=> L-4-Hydroxyglutamate semialdehyde + NAD+ + H2O (R05051, EC 1.2.1.88). Catalysed by 1-pyrroline-5-carboxylate dehydrogenase: pruA.
* L-erythro-4-Hydroxyglutamate => (4R)-4-Hydroxy-2-oxoglutarate. L-erythro-4-Hydroxyglutamate + 2-Oxoglutarate <=> (4R)-4-Hydroxy-2-oxoglutarate + L-Glutamate (R05052, EC 2.6.1.1). Catalysed by aspartate aminotransferase: DTO10_02145.
* L-erythro-4-Hydroxyglutamate => (4R)-4-Hydroxy-2-oxoglutarate. D-Aspartate + (4R)-4-Hydroxy-2-oxoglutarate <=> Oxaloacetate + L-erythro-4-Hydroxyglutamate (R05053, EC 2.6.1.21). Catalysed by D-alanine transaminase: dat (DTO10_05505).
* L-1-Pyrroline-3-hydroxy-5-carboxylate => L-erythro-4-Hydroxyglutamate. L-1-Pyrroline-3-hydroxy-5-carboxylate + NAD+ + 2 H2O <=> L-erythro-4-Hydroxyglutamate + NADH + H+ (R04444, EC 1.2.1.88). Catalysed by 1-pyrroline-5-carboxylate dehydrogenase: pruA.
* L-1-Pyrroline-3-hydroxy-5-carboxylate => L-erythro-4-Hydroxyglutamate. L-1-Pyrroline-3-hydroxy-5-carboxylate + NADP+ + 2 H2O <=> L-erythro-4-Hydroxyglutamate + NADPH + H+ (R04445, EC 1.2.1.88). Catalysed by 1-pyrroline-5-carboxylate dehydrogenase: pruA.

[Other genes on the map]
* DTO10_07895: flavin monoamine oxidase family protein [K03334; EC 1.4.3.2]

[Modules complete in this genome]
* Polyamine biosynthesis, arginine => agmatine => putrescine => spermidine (M00133)
* Proline biosynthesis, glutamate => proline (M00015)
* Proline degradation, proline => glutamate (M00970)
* Proline metabolism (M00972)
